FAD biosynthesis in Tritonibacter litoralis

Class: Cofactor biosynthesis. Proteins placed by automatic annotation (unreviewed entries).

Sub-pathway: FAD from FMN
Step 1 of 1: FAD synthase (EC 2.7.7.2); riboflavin kinase (EC 2.7.1.26). Genes: GFB49_12695 (A0A843YHL8)
  FMN + ATP + H(+) = FAD + diphosphate [RHEA:17237]
  riboflavin + ATP = FMN + ADP + H(+) [RHEA:14357]
